Organism: Kaistella jeonii. Proteins placed by automatic annotation (unreviewed entries).

Sub-pathway: iminoaspartate from L-aspartate (oxidase route)
Step 1 of 1: L-aspartate oxidase (EC 1.4.3.16). Genes: OA86_04980 (A0A0C1FQ10)
  L-aspartate + O2 = iminosuccinate + H2O2 [RHEA:25876]

Sub-pathway: nicotinate D-ribonucleotide from nicotinate
Step 1 of 1: nicotinate phosphoribosyltransferase (EC 6.3.4.21). Genes: pncB (OA86_03980, A0A0C1F9H8)
  5-phospho-alpha-D-ribose 1-diphosphate + nicotinate + ATP + H2O = nicotinate beta-D-ribonucleotide + ADP + phosphate + diphosphate [RHEA:36163]

Sub-pathway: quinolinate from iminoaspartate
Step 1 of 1: quinolinate synthase (EC 2.5.1.72). Genes: nadA (OA86_11030, A0A0C1FKT6)
  iminosuccinate + dihydroxyacetone phosphate = quinolinate + phosphate + 2 H2O + H(+) [RHEA:25888]

Sub-pathway: nicotinate D-ribonucleotide from quinolinate
Step 1 of 1: nicotinate-nucleotide diphosphorylase (carboxylating) (EC 2.4.2.19). Genes: OA86_04990 (A0A0C1CZV6)
  nicotinate beta-D-ribonucleotide + CO2 + diphosphate = quinolinate + 5-phospho-alpha-D-ribose 1-diphosphate + 2 H(+) [RHEA:12733]

Sub-pathway: deamido-NAD(+) from nicotinate D-ribonucleotide
Step 1 of 1: nicotinate-nucleotide adenylyltransferase (EC 2.7.7.18). Genes: nadD (OA86_04410, A0A0C1FPR5)
  nicotinate beta-D-ribonucleotide + ATP + H(+) = deamido-NAD(+) + diphosphate [RHEA:22860]

Sub-pathway: NAD(+) from deamido-NAD(+) (ammonia route)
Step 1 of 1: NAD(+) synthase (EC 6.3.1.5). Genes: OA86_11980 (A0A0C1F8M1)
  deamido-NAD(+) + NH4(+) + ATP = AMP + diphosphate + NAD(+) + H(+) [RHEA:21188]

Pathway: NAD(+) biosynthesis (cofactor biosynthesis) in Kaistella jeonii.
